One subsystem of Path2Models BMID000000141575, a genome-scale metabolic model of Drosophila mojavensis: 6 reactions and 6 genes.
The model assigns no subsystems; reactions are grouped by the KEGG pathway of their KEGG reaction, so a group may be only a fragment of its pathway. Arrows are two-way because the pipeline did not curate directions.

1. L-tyrosine:2-oxoglutarate aminotransferase, EC 2.6.1.1, 2.6.1.5, 2.6.1.57, 2.6.1.9
   2-oxoglutarate + L-tyrosine zwitterion <-> 3-(4-hydroxyphenyl)pyruvate + L-glutamate  (intracellular)
   Genes: Tat or Got2 or Got1
   KEGG R00734

2. L-Tyrosine:oxygen oxidoreductase (deaminating), EC 1.4.3.2
   H(+) + H2O + dioxygen + L-tyrosine zwitterion <-> H(+) + NH4(+) + 3-(4-hydroxyphenyl)pyruvate + hydrogen peroxide  (intracellular)
   Genes: Got2 or Tat or Got1
   KEGG R00729

3. 4-(2-Aminoethyl)-1,2-benzenediol:oxygen oxidoreductase(deaminating)(flavin-containing), EC 1.4.3.21, 1.4.3.4, 1.4.3.6, 1.4.9.2
   H2O + dopamine + dioxygen <-> 3,4-dihydroxyphenylacetaldehyde + NH4(+) + hydrogen peroxide  (intracellular)
   Genes: shps
   KEGG R04300

4. L-tyrosine carboxy-lyase (tyramine-forming), EC 4.1.1.25, 4.1.1.28
   H(+) + L-tyrosine zwitterion <-> CO(2) + tyramine  (intracellular)
   Genes: LOC6576173
   KEGG R00736

5. 3,4-Dihydroxy-L-phenylalanine carboxy-lyase, EC 4.1.1.25, 4.1.1.28
   H(+) + L-dopa zwitterion <-> CO(2) + dopamine  (intracellular)
   Genes: LOC6576173
   KEGG R02080

6. 1,2-Benzenediol:oxygen oxidoreductase, EC 1.10.3.1, 1.14.18.1
   dioxygen + 2 L-tyrosine zwitterion <-> 2 L-dopa zwitterion  (intracellular)
   Genes: ple
   KEGG R00031, R00731

Genes: Tat, Got2, Got1, shps, LOC6576173, ple

Subsystem: Isoquinoline alkaloid biosynthesis